Pentose and glucuronate interconversions in Nocardiopsis salina YIM 90010
Subsystem of EMBL GEMs Nocardiopsis salina YIM 90010, a genome-scale metabolic model of Nocardiopsis salina YIM 90010. It holds 3 reactions and 2 genes.
The model file names no subsystems; reactions are grouped by the subsystem or pathway that their identifiers have in BiGG, VMH, KEGG or MetaCyc, so a group may be only a fragment of its pathway.

reaction | equation | compartment | EC | gene rule | PMID
Rbtt2: Ribitol transport in via proton symporter | H+ [extracellular space] + Ribitol [extracellular space] → H+ [cytosol] + Ribitol [cytosol] | several | - | - | -
RBTDG: Ribitol dehydrogenase | Nicotinamide adenine dinucleotide + Ribitol ⇌ H+ + Nicotinamide adenine dinucleotide - reduced + D-Ribulose | cytosol | 1.1.1.56 | WP_017614513.1 | -
RBK_Dr: RBK Dr | ATP + D-Ribulose → ADP + H+ + D-Ribulose 5-phosphate | cytosol | 2.7.1.16, 2.7.1.47 | WP_017612831.1 | -

Genes: WP_017612831.1, WP_017614513.1